A KEGG organism pathway
Organism: Qipengyuania algicola (Prokaryotes > Bacteria > Alphaproteobacteria > Qipengyuania)
The steps and any description are KEGG's general ones. This genome's genes are matched to them by orthology.
Only part of this genome's gene assignments is listed here.

Genes:
* dnaN (ACFCW2_11270): DNA polymerase III subunit beta [K02338; EC 2.7.7.7]

Name of this pathway: DNA replication - Qipengyuania algicola
KEGG pathway qid03030
Class: Genetic Information Processing > Replication and repair
